Reactions with no subsystem in unclassified Christensenellaceae-Catabacteriaceae (metagenomic species pangenome msp_0622) (part 2 of 2)
Subsystem of Gut microbiome atlas model msp_0622, a genome-scale metabolic model of unclassified Christensenellaceae-Catabacteriaceae (metagenomic species pangenome msp_0622). It holds 370 reactions.

185. thiazole phosphate synthesis (xylulose 5-phosphate), yeast-specific (rxn09631)
   Glycine + H+ + L-Cysteine + D-Xylulose5-phosphate + O-Acetyl-L-homoserine => 3 H2O + CO2 + NH3 + Pyruvate + Acetate + GABA + 4-Methyl-5--2-phosphoethyl-thiazole  (cytosol)

186. proline oxidase (rxn13741), EC 1.5.1.2
   L-Proline + Ubiquinone-8 => H+ + 1-Pyrroline-5-carboxylate + Ubiquinol-8  (cytosol)

187. Taurodeoxycholate amidohydrolase (rxn03095), EC 3.5.1.24
   H2O + Taurodeoxycholate <=> Taurine + Deoxycholate  (cytosol)

188. 1-(1-Alkenyl)-sn-glycero-3-phosphocholine acylhydrolase (rxn03102), EC 3.1.1.5
   H2O + 1-Alkenylglycerophosphocholine => H+ + Glycerophosphocholine + Alkenate  (cytosol)

189. ATP:L-methione S-adenosyltransferase (rxn03264), EC 2.5.1.6
   H2O + ATP + Selenomethionine <=> Phosphate + PPi + Se-Adenosylselenomethionine  (cytosol)

190. rxn03282, EC 1.1.1.1
   NAD + 5beta-Cholestane-3alpha,7alpha,26-triol <=> NADH + H+ + 3alpha,7alpha-Dihydroxy-5beta-cholestan-26-al  (cytosol)

191. 3alpha,7alpha-Dihydroxy-5beta-cholestan-26-al:NAD+ oxidoreductase (rxn03106), EC 1.2.1.3
   H2O + NAD + 3alpha,7alpha-Dihydroxy-5beta-cholestan-26-al => NADH + 2 H+ + 3alpha,7alpha-Dihydroxy-5beta-cholestanate  (cytosol)

192. Selenocystathionine Lysteine-lyase (deaminating) (rxn03374), EC 4.4.1.1
   H2O + Selenocystathionine <=> NH3 + 2-Oxobutyrate + Selenocysteine  (cytosol)

193. Undecaprenyl-diphospho-N-acetylmuramoyl-(N-acetylglucosamine)- (rxn03409), EC 6.3.1.2
   ATP + NH3 + Undecaprenyl-diphospho-N-acetylmuramoyl--N-acetylglucosamine-L-ala-D-glu-meso-2-6-diaminopimeloyl-D-ala-D-ala => ADP + Phosphate + H+ + Undecaprenyl-diphospho-N-acetylmuramoyl-(N-acetylglucosamine)-L-alanyl-D-glutaminyl-meso-2,6-diaminopimeloyl-D-alanyl-D-alanine  (cytosol)

194. Gal-beta1->3GalNAc-beta1->4Gal-beta1->4Glc-beta1->1'Cer (rxn03462), EC 3.2.1.23
   H2O + GA1 => Galactose + GA2  (cytosol)

195. rxn03548, EC 1.1.1.1
   trans-3-Chloro-2-propene-1-ol => 2 H+ + 3-Chloroallyl aldehyde  (cytosol)

196. ADPglucose:sn-glycerol-3-phosphate 2-beta-D-glucosyltransferase (rxn03553), EC 1.2.1.3
   H2O + 3-Chloroallyl aldehyde => 3 H+ + cis-3-Chloroacrylic acid  (cytosol)

197. rxn03549, EC 1.1.1.1
   cis-3-Chloro-2-propene-1-ol => 2 H+ + 3-Chloroallyl aldehyde  (cytosol)

198. 2-Hydroxy-5-methyl-cis,cis-muconic semialdehyde formylhydrolase (rxn03608), EC 3.7.1.9
   H2O + 2-Hydroxy-5-methyl-cis,cis-muconic semialdehyde => Formate + H+ + 2-Oxohex-trans-4-enoate  (cytosol)

199. Formyl-L-methionyl peptide amidohydrolase (rxn06947), EC 3.5.1.88
   H2O + Formyl-L-methionyl peptide <=> Formate + H+ + Methionyl peptide  (cytosol)

200. trans-hexaprenyltranstransferase (rxn03891), EC 2.5.1.30
   Isopentenyldiphosphate + all-trans-Hexaprenyl diphosphate => PPi + all-trans-Heptaprenyl diphosphate  (cytosol)

201. (R)-2-Hydroxyacid:NADP+ oxidoreductase (rxn03964), EC 1.1.1.272
   NADP + (S)-3-Sulfolactate <=> NADPH + H+ + 3-Sulfopyruvate  (cytosol)

202. L-serine:NADP+ 3-oxidoreductase (rxn04137), EC 1.1.1.276
   NADPH + H+ + 2-Aminomalonate semialdehyde => NADP + L-Serine  (cytosol)

203. L-aspartate:NAD+ oxidoreductase (deaminating) (rxn04952), EC 1.4.1.21
   NADH + NH3 + Oxaloacetate + H+ => H2O + NAD + L-Aspartate  (cytosol)

204. L-aspartate:NADP+ oxidoreductase (deaminating) (rxn04953), EC 1.4.1.21
   NADPH + NH3 + Oxaloacetate + H+ => H2O + NADP + L-Aspartate  (cytosol)

205. di-trans,poly-cis-decaprenyl-diphosphate:isopentenyl-diphosphate (rxn05030), EC 2.5.1.31
   Isopentenyldiphosphate + all trans Decaprenyl diphosphate => PPi + Bactoprenyl diphosphate  (cytosol)

206. murein polymerizing transglycosylase 2 (three linked units) (rxn08958)
   Undecaprenyl-diphospho-N-acetylmuramoyl--N-acetylglucosamine-L-ala-D-glu-meso-2-6-diaminopimeloyl-D-ala-D-ala + two linked disacharide pentapeptide murein units (uncrosslinked, middle of chain) <=> Bactoprenyl diphosphate + three linked disacharide pentapeptide murein units (uncrosslinked, middle of chain)  (cytosol)

207. murein crosslinking transpeptidase 1A:(A2pm->D-ala) (periplasm) (rxn08889)
   three linked disacharide pentapeptide murein units (uncrosslinked, middle of chain) <=> 2 D-Alanine + three disacharide linked murein units (pentapeptide crosslinked tetrapeptide (A2pm->D-ala) tetrapeptide corsslinked tetrapeptide (A2pm->D-ala)) (middle of chain)  (cytosol)

208. murein D,D-carboxypeptidase (murein5px4p) (periplasm) (rxn08890), EC 3.4.16.4
   H2O + two disacharide linked murein units, pentapeptide crosslinked tetrapeptide (A2pm->D-ala) (middle of chain) <=> D-Alanine + two disacharide linked murein units, tetrapeptide corsslinked tetrapeptide (A2pm->D-ala) (middle of chain)  (cytosol)

209. murein D,D-carboxypeptidase (murein5px4px4p) (periplasm) (rxn08891), EC 3.4.16.4
   H2O + three disacharide linked murein units (pentapeptide crosslinked tetrapeptide (A2pm->D-ala) tetrapeptide corsslinked tetrapeptide (A2pm->D-ala)) (middle of chain) <=> D-Alanine + three disacharide linked murein units (tetrapeptide crosslinked tetrapeptide (A2pm->D-ala) & tetrapeptide corsslinked tetrapeptide (A2pm->D-ala)) (middle of chain)  (cytosol)

210. murein D,D-carboxypeptidase (murein5p5p) (periplasm) (rxn08892), EC 3.4.16.4
   H2O + two linked disacharide pentapeptide murein units (uncrosslinked, middle of chain) <=> D-Alanine + two linked disacharide pentapeptide and tetrapeptide murein units (uncrosslinked, middle of chain)  (cytosol)

211. murein D,D-carboxypeptidase (murein5p4p) (periplasm) (rxn08893), EC 3.4.16.4
   H2O + two linked disacharide pentapeptide and tetrapeptide murein units (uncrosslinked, middle of chain) <=> D-Alanine + two linked disacharide tetrapeptide murein units (uncrosslinked, middle of chain)  (cytosol)

212. murein D,D-carboxypeptidase (murein5p3p) (periplasm) (rxn08894), EC 3.4.16.4
   H2O + two linked disacharide pentapeptide and tripeptide murein units (uncrosslinked, middle of chain) <=> D-Alanine + two linked disacharide tetrapeptide and tripeptide murein units (uncrosslinked, middle of chain)  (cytosol)

213. murein L,D-carboxypeptidase (murein4p3p) (periplasm) (rxn08929), EC 3.4.17.13
   H2O + two linked disacharide tetrapeptide and tripeptide murein units (uncrosslinked, middle of chain) <=> D-Alanine + two linked disacharide tripeptide murein units (uncrosslinked, middle of chain)  (cytosol)

214. D-alanine-poly(phosphoribitol) ligase (rxn10191), EC 6.1.1.13
   45 ATP + 45 D-Alanine + Prenol-45n teichoic acid => 45 PPi + 45 AMP + Prenol-45n teichoic acid-alanine substituted  (cytosol)

215. murein D,D-endopeptidase (murein5px4p) (periplasm) (rxn08897)
   H2O + two disacharide linked murein units, pentapeptide crosslinked tetrapeptide (A2pm->D-ala) (middle of chain) <=> two linked disacharide pentapeptide and tetrapeptide murein units (uncrosslinked, middle of chain)  (cytosol)

216. 5'-ribonucleotide phosphohydrolase (rxn05050), EC 3.1.3.5
   H2O + 5'-Ribonucleotide => Phosphate + H+ + Ribonucleoside  (cytosol)

217. Dinucleotide nucleotidohydrolase (rxn05763), EC 3.6.1.9
   H2O + Dinucleotide => 2 Mononucleotide  (cytosol)

218. Aldehyde:NAD+ oxidoreductase (rxn05853), EC 1.2.1.3
   H2O + NAD + RCHO => NADH + Carboxylic acid + 2 H+  (cytosol)

219. Secondary_alcohol:NAD+ oxidoreductase (rxn05872), EC 1.1.1.1
   NADH + H+ + Ketone => NAD + Secondary alcohol  (cytosol)

220. Orthophosphoric-monoester phosphohydrolase (alkaline optimum) (rxn05874), EC 3.1.3.1, 3.1.3.2
   H2O + Phosphate monoester => Phosphate + Alcohol + H+  (cytosol)

221. 2-Lysophosphatidylcholine acylhydrolase (rxn05962), EC 3.1.1.5
   2 H2O + Lecithin => 2 Carboxylic acid + 2 H+ + Glycerophosphocholine  (cytosol)

222. (S)-2-Hydroxy-acid:oxygen 2-oxidoreductase (rxn05979), EC 1.1.3.15
   O2 + (S)-2-Hydroxyacid => H2O2 + 2-Oxo acid  (cytosol)

223. rxn05778, EC 1.4.1.1, 1.4.1.2, 1.4.1.3, 1.4.1.4, 1.4.1.5, 1.4.1.7, 1.4.1.8, 1.4.1.9, 1.4.1.10, 1.4.1.12, 1.4.1.15, 1.4.1.19, 1.4.1.20
   NADH + NH3 + 2-Oxo acid => H2O + NAD + alpha-Amino acid  (cytosol)

224. rxn05779, EC 1.4.1.1, 1.4.1.2, 1.4.1.3, 1.4.1.4, 1.4.1.5, 1.4.1.7, 1.4.1.8, 1.4.1.9, 1.4.1.10, 1.4.1.12, 1.4.1.15, 1.4.1.19, 1.4.1.20
   NADPH + NH3 + 2-Oxo acid => H2O + NADP + alpha-Amino acid  (cytosol)

225. NADH:ubiquinone oxidoreductase (rxn06108), EC 1.6.5.3
   NADH + H+ + Q => NAD + QH2  (cytosol)

226. rxn06285, EC 2.1.1.72
   S-Adenosyl-L-methionine + DNA adenine => S-Adenosyl-homocysteine + H+ + DNA 6-methylaminopurine  (cytosol)

227. tRNA-uridine uracilmutase (rxn06298), EC 5.4.99.12
   tRNA uridine => tRNA pseudouridine  (cytosol)

228. S-Adenosyl-L-methionine:unsaturated-phospholipid methyltransferase (rxn06373), EC 2.1.1.79
   S-Adenosyl-L-methionine + Phospholipid olefinic fatty acid => S-Adenosyl-homocysteine + H+ + Phospholipid cyclopropane fatty acid  (cytosol)

229. 5,10-Methylenetetrahydrofolate:tRNA-UpsiC (rxn06459), EC 2.1.1.74
   5-10-Methylenetetrahydrofolate + FADH2 + tRNA UpsiC => FAD + Tetrahydrofolate + tRNA TpsiC  (cytosol)

230. tRNA-guanine:queuine tRNA-ribosyltransferase (rxn06485), EC 2.4.2.29
   Base Q + tRNA guanine => H+ + Guanine + tRNA queuine  (cytosol)

231. (S)-2-haloacid halidohydrolase (rxn06500), EC 3.8.1.2, 3.8.1.10
   H2O + (S)-2-Haloacid <=> 2 H+ + Halide + (R)-2-Hydroxyacid  (cytosol)

232. S-(2-Hydroxyacyl)glutathione hydrolase (rxn06584), EC 3.1.2.6
   H2O + S-(2-Hydroxyacyl)glutathione => GSH + 2-Hydroxy carboxylate  (cytosol)

233. arsenate reductase (rxn08171), EC 1.20.4.1
   2 GSH + 2 H+ + Arsenate <=> H2O + Oxidized glutathione + Arsenite  (cytosol)

234. Aminoacyl-tRNA aminoacylhydrolase (rxn06624), EC 3.1.1.29
   H2O + N-Substituted aminoacyl-tRNA => H+ + tRNA + N-Substituted amino acid  (cytosol)

235. Digalactosyl-diacylglycerol galactohydrolase (rxn06701), EC 3.2.1.22
   H2O + DGDG => Galactose + MGDG  (cytosol)

236. Biotin:apo-[acetyl-CoA:carbondioxide ligase (ADP-forming)] ligase (rxn06726), EC 6.3.4.15
   ATP + H+ + BIOT + Apo-[acetyl-CoA carboxylase] => PPi + AMP + Holo-[acetyl-CoA carboxylase]  (cytosol)

237. D-Galactosyl-N-acetyl-D-galactosaminyl-(N-acetylneuraminyl)-D- (rxn06751), EC 3.2.1.23
   H2O + GM1 => Galactose + GM2  (cytosol)

238. Formate acetyltransferase-glycine (rxn06768), EC 1.97.1.4
   S-Adenosyl-L-methionine + Dihydroflavodoxin + [Formate C-acetyltransferase]-glycine <=> L-Methionine + 5'-Deoxyadenosine + Flavodoxin semiquinone + [Formate C-acetyltransferase]-glycin-2-yl radical  (cytosol)

239. L-methionine:thioredoxin-disulfide S-oxidoreductase (rxn07437), EC 1.8.4.11, 1.8.4.13
   H2O + L-Methionine + trdox <=> trdrd + L-Methionine (S)-S-oxide  (cytosol)

240. cysteine synthase (Thiosulfate) (rxn05733), EC 4.2.99.8, 2.5.1.47, 2.5.1.49
   H2S2O3 + O-Acetyl-L-serine + trdrd => Acetate + Sulfite + L-Cysteine + trdox  (cytosol)

241. peptide-L-methionine:thioredoxin-disulfide S-oxidoreductase (rxn06595), EC 1.8.4.11
   H2O + trdox + Peptide-L-methionine <=> trdrd + Peptide-L-methionine (S)-S-oxide  (cytosol)

242. 2'-Deoxyribonucleoside triphosphate:oxydized-thioredoxin (rxn06648), EC 1.17.4.2
   Ribonucleoside triphosphate + trdrd => H2O + 2'-Deoxyribonucleoside triphosphate + trdox  (cytosol)

243. peptide-methionine:thioredoxin-disulfide S-oxidoreductase (rxn07438), EC 1.8.4.12
   H2O + trdox + Peptide-L-methionine <=> trdrd + Peptide-L-methionine (R)-S-oxide  (cytosol)

244. L-methionine:thioredoxin-disulfide S-oxidoreductase [L-methionine (rxn07439), EC 1.8.4.14
   H2O + L-Methionine + trdox <=> trdrd + L-Methionine (R)-S-oxide  (cytosol)

245. Cyanoglycoside glucohydrolase (rxn06823), EC 3.2.1.21
   H2O + Cyanoglycoside => D-Glucose + Cyanohydrin  (cytosol)

246. rxn06889, EC 1.1.1.1
   cis-3-Chloro-2-propene-1-ol => 2 H+ + cis-3-Chloroallyl aldehyde  (cytosol)

247. rubredoxin:superoxide oxidoreductase (rxn06958), EC 1.15.1.2
   2 H+ + O2- + Reduced rubredoxin <=> H2O2 + Oxidized rubredoxin  (cytosol)

248. rxn07056, EC 3.5.1.1, 3.5.1.2, 3.5.1.3, 3.5.1.4, 3.5.1.5, 3.5.1.6, 3.5.1.12, 3.5.1.19, 3.5.1.20, 3.5.1.29, 3.5.1.30, 3.5.1.35, 3.5.1.38, 3.5.1.42, 3.5.1.43, 3.5.1.44
   H2O + Amide => NH3 + Carboxylic acid  (cytosol)

249. rxn07846, EC 4.6.1.-
   2 GTP <=> 2 PPi + cdiGMP  (cytosol)

250. 3-oxoacyl-[acyl-carrier-protein] reductase (n-C12:1) (rxn07987), EC 1.1.1.100
   NADPH + H+ + 3-oxo-cis-dodec-5-enoyl-[acyl-carrier protein] => NADP + (R)-3-hydroxy-cis-dodec-5-enoyl-[acyl-carrier protein]  (cytosol)

251. 3-oxoacyl-[acyl-carrier-protein] reductase (n-C14:1) (rxn07989), EC 1.1.1.100
   NADPH + H+ + 3-oxo-cis-myristol-7-eoyl-[acyl-carrier protein] => NADP + (R)-3-hydroxy-cis-myristol-7-eoyl-[acyl-carrier protein]  (cytosol)

252. 3-oxoacyl-[acyl-carrier-protein] reductase (n-C16:1) (rxn07991), EC 1.1.1.100
   NADPH + H+ + 3-oxo-cis-palm-9-eoyl-[acyl-carrier protein] => NADP + (R)-3-hydroxy-cis-palm-9-eoyl-[acyl-carrier protein]  (cytosol)

253. 3-oxoacyl-[acyl-carrier-protein] reductase (n-C18:0) (rxn07992), EC 1.1.1.100
   NADPH + H+ + 3-Oxooctadecanoyl-[acyl-carrier protein] => NADP + R-3-Hydroxyoctadecanoyl-acyl-carrierprotein-  (cytosol)

254. 3-oxoacyl-[acyl-carrier-protein] reductase (n-C18:1) (rxn07993), EC 1.1.1.100
   NADPH + H+ + 3-oxo-cis-vacc-11-enoyl-[acyl-carrier protein] => NADP + (R)-3-hydroxy-cis-vacc-11-enoyl-[acyl-carrier protein]  (cytosol)

255. 3-oxoacyl-[acyl-carrier-protein] reductase (n-C4:0) (rxn07994), EC 1.1.1.100
   NADPH + H+ + Acetoacetyl-ACP => NADP + (R)-3-Hydroxyacyl-[acyl-carrier protein]  (cytosol)

256. Arbutin 6-phosphate glucohydrolase (rxn08025), EC 3.2.1.86
   H2O + Arbutin-6P => D-glucose-6-phosphate + Quinol  (cytosol)

257. cyclopropane fatty acid synthase (Phosphatidylethanolamine, n-C16:0) (rxn08206), EC 2.1.1.79
   2 S-Adenosyl-L-methionine + phosphatidylethanolamine dihexadec-9enoyl => 2 S-Adenosyl-homocysteine + 3 H+ + cyclopropane phosphatidylethanolamine dihexadec-9,10-cyclo-anoyl  (cytosol)

258. cyclopropane fatty acid synthase (Phosphatidylethanolamine, n-C18:0) (rxn08208), EC 2.1.1.79
   2 S-Adenosyl-L-methionine + phosphatidylethanolamine dioctadec-11-enoyl => 2 S-Adenosyl-homocysteine + 3 H+ + cyclopropane phosphatidylethanolamine dioctadec-11,12-cyclo-anoyl  (cytosol)

259. diacylglycerol kinase (n-C12:0) (rxn08294), EC 2.7.1.107
   ATP + 1,2-Diacyl-sn-glycerol didodecanoyl => ADP + 1,2-didodecanoyl-sn-glycerol 3-phosphate  (cytosol)

260. diacylglycerol kinase (n-C14:0) (rxn08295), EC 2.7.1.107
   ATP + 1,2-Diacyl-sn-glycerol ditetradecanoyl => ADP + 1,2-ditetradecanoyl-sn-glycerol 3-phosphate  (cytosol)

261. diacylglycerol kinase (n-C14:1) (rxn08296), EC 2.7.1.107
   ATP + 1,2-Diacyl-sn-glycerol ditetradec-7-enoyl => ADP + 1,2-ditetradec-7-enoyl-sn-glycerol 3-phosphate  (cytosol)

262. diacylglycerol kinase (n-C16:0) (rxn08297), EC 2.7.1.107
   ATP + 1,2-Diacyl-sn-glycerol dihexadecanoyl => ADP + 1,2-dihexadecanoyl-sn-glycerol 3-phosphate  (cytosol)

263. diacylglycerol kinase (n-C16:1) (rxn08298), EC 2.7.1.107
   ATP + 1,2-Diacyl-sn-glycerol dihexadec-9-enoyl => ADP + 1,2-dihexadec-9-enoyl-sn-glycerol 3-phosphate  (cytosol)

264. diacylglycerol kinase (n-C18:0) (rxn08299), EC 2.7.1.107
   ATP + 1,2-Diacyl-sn-glycerol dioctadecanoyl => ADP + 1,2-dioctadecanoyl-sn-glycerol 3-phosphate  (cytosol)

265. diacylglycerol kinase (n-C18:1) (rxn08300), EC 2.7.1.107
   ATP + 1,2-Diacyl-sn-glycerol dioctadec-11-enoyl => ADP + 1,2-dioctadec-11-enoyl-sn-glycerol 3-phosphate  (cytosol)

266. Glycerophosphodiester phosphodiesterase (Glycerophosphoserine) (rxn08668), EC 3.1.4.46
   H2O + Glycerophosphoserine => L-Serine + Glycerol-3-phosphate  (cytosol)

267. Lysophospholipase L1 (2-acylglycerophosphoethanolamine, n-C12:0) (periplasm) (rxn08803), EC 3.1.1.5
   H2O + 1-Acyl-sn-glycero-3-phosphoethanolamine dodecanoyl => H+ + Glycerophosphoethanolamine + ddca  (cytosol)

268. Lysophospholipase L1 (2-acylglycerophosphoethanolamine, n-C14:0) (periplasm) (rxn08804), EC 3.1.1.5
   H2O + 1-Acyl-sn-glycero-3-phosphoethanolamine tetradecanoyl => H+ + Glycerophosphoethanolamine + Myristic acid  (cytosol)

269. Lysophospholipase L1 (2-acylglycerophosphoethanolamine, n-C14:1) (periplasm) (rxn08805), EC 3.1.1.5
   H2O + 1-Acyl-sn-glycero-3-phosphoethanolamine tetradec-7-enoyl => H+ + Glycerophosphoethanolamine + tetradecenoate  (cytosol)

270. Lysophospholipase L1 (2-acylglycerophosphoethanolamine, n-C16:0) (periplasm) (rxn08806), EC 3.1.1.5
   H2O + 1-Acyl-sn-glycero-3-phosphoethanolamine hexadecanoyl => H+ + Palmitate + Glycerophosphoethanolamine  (cytosol)

271. Lysophospholipase L1 (2-acylglycerophosphoethanolamine, n-C16:1) (periplasm) (rxn08807), EC 3.1.1.5
   H2O + 1-Acyl-sn-glycero-3-phosphoethanolamine hexadec-9-enoyl => H+ + Glycerophosphoethanolamine + hexadecenoate  (cytosol)

272. Lysophospholipase L1 (2-acylglycerophosphoethanolamine, n-C18:0) (periplasm) (rxn08808), EC 3.1.1.5
   H2O + H+ + L-2-Lysophosphatidylethanolamine => Glycerophosphoethanolamine + ocdca  (cytosol)

273. Lysophospholipase L1 (2-acylglycerophosphoethanolamine, n-C18:1) (periplasm) (rxn08809), EC 3.1.1.5
   H2O + L-2-Lysophosphatidylethanolamine => H+ + Glycerophosphoethanolamine + octadecenoate  (cytosol)

274. Lysophospholipase L1 (2-acylglycerophosphoglycerol, n-C12:0) (periplasm) (rxn08810), EC 3.1.1.5
   H2O + 1-Acyl-sn-glycero-3-phosphoglycerol dodecanoyl => H+ + ddca + Glycerophosphoglycerol  (cytosol)

275. Glycerophosphodiester phosphodiesterase (Glycerophosphoglycerol) (rxn08669), EC 3.1.4.46
   H2O + Glycerophosphoglycerol => Glycerol-3-phosphate + Glycerol  (cytosol)

276. Lysophospholipase L1 (2-acylglycerophosphoglycerol, n-C14:0) (periplasm) (rxn08811), EC 3.1.1.5
   H2O + 1-Acyl-sn-glycero-3-phosphoglycerol tetradecanoyl => H+ + Glycerophosphoglycerol + Myristic acid  (cytosol)

277. Lysophospholipase L1 (2-acylglycerophosphoglycerol, n-C14:1) (periplasm) (rxn08812), EC 3.1.1.5
   H2O + 1-Acyl-sn-glycero-3-phosphoglycerol tetradec-7-enoyl => H+ + Glycerophosphoglycerol + tetradecenoate  (cytosol)

278. Lysophospholipase L1 (2-acylglycerophosphoglycerol, n-C16:0) (periplasm) (rxn08813), EC 3.1.1.5
   H2O + 1-Acyl-sn-glycero-3-phosphoglycerol hexadecanoyl => H+ + Palmitate + Glycerophosphoglycerol  (cytosol)

279. Lysophospholipase L1 (2-acylglycerophosphoglycerol, n-C16:1) (periplasm) (rxn08814), EC 3.1.1.5
   H2O + 1-Acyl-sn-glycero-3-phosphoglycerol hexadec-9-enoyl => H+ + Glycerophosphoglycerol + hexadecenoate  (cytosol)

280. Lysophospholipase L1 (2-acylglycerophosphoglycerol, n-C18:0) (periplasm) (rxn08815), EC 3.1.1.5
   H2O + 1-Acyl-sn-glycero-3-phosphoglycerol octadecanoyl => H+ + ocdca + Glycerophosphoglycerol  (cytosol)

281. Lysophospholipase L1 (2-acylglycerophosphoglycerol, n-C18:1) (periplasm) (rxn08816), EC 3.1.1.5
   H2O + 1-Acyl-sn-glycero-3-phosphoglycerol octadec-11-enoyl => H+ + Glycerophosphoglycerol + octadecenoate  (cytosol)

282. Lysophospholipase L2 (2-acylglycerophosphotidate, n-C12:0) (rxn08817), EC 3.1.1.5
   H2O + 2-dodecanoyl-sn-glycerol 3-phosphate => H+ + Glycerol-3-phosphate + ddca  (cytosol)

283. Lysophospholipase L2 (2-acylglycerophosphotidate, n-C14:0) (rxn08818), EC 3.1.1.5
   H2O + 2-tetradecanoyl-sn-glycerol 3-phosphate => H+ + Glycerol-3-phosphate + Myristic acid  (cytosol)

284. Lysophospholipase L2 (2-acylglycerophosphotidate, n-C14:1) (rxn08819), EC 3.1.1.5
   H2O + 2-tetradec-7-enoyl-sn-glycerol 3-phosphate => H+ + Glycerol-3-phosphate + tetradecenoate  (cytosol)

285. Lysophospholipase L2 (2-acylglycerophosphotidate, n-C16:0) (rxn08820), EC 3.1.1.5
   H2O + 2-hexadecanoyl-sn-glycerol 3-phosphate => H+ + Glycerol-3-phosphate + Palmitate  (cytosol)

286. Lysophospholipase L2 (2-acylglycerophosphotidate, n-C16:1) (rxn08821), EC 3.1.1.5
   H2O + 2-hexadec-9-enoyl-sn-glycerol 3-phosphate => H+ + Glycerol-3-phosphate + hexadecenoate  (cytosol)

287. Lysophospholipase L2 (2-acylglycerophosphotidate, n-C18:0) (rxn08822), EC 3.1.1.5
   H2O + 2-octadecanoyl-sn-glycerol 3-phosphate => H+ + Glycerol-3-phosphate + ocdca  (cytosol)

288. Lysophospholipase L2 (2-acylglycerophosphotidate, n-C18:1) (rxn08823), EC 3.1.1.5
   H2O + 2-octadec-11-enoyl-sn-glycerol 3-phosphate => H+ + Glycerol-3-phosphate + octadecenoate  (cytosol)

289. Lysophospholipase L2 (2-acylglycerophosphoethanolamine, n-C12:0) (rxn08838), EC 3.1.1.5
   H2O + 2-Acyl-sn-glycero-3-phosphoethanolamine dodecanoyl => H+ + Glycerophosphoethanolamine + ddca  (cytosol)

290. Lysophospholipase L2 (2-acylglycerophosphoethanolamine, n-C14:0) (rxn08839), EC 3.1.1.5
   H2O + 2-Acyl-sn-glycero-3-phosphoethanolamine tetradecanoyl => H+ + Glycerophosphoethanolamine + Myristic acid  (cytosol)

291. Lysophospholipase L2 (2-acylglycerophosphoethanolamine, n-C14:1) (rxn08840), EC 3.1.1.5
   H2O + 2-Acyl-sn-glycero-3-phosphoethanolamine tetradec-7-enoyl => H+ + Glycerophosphoethanolamine + tetradecenoate  (cytosol)

292. Lysophospholipase L2 (2-acylglycerophosphoethanolamine, n-C16:0) (rxn08841), EC 3.1.1.5
   H2O + 2-Acyl-sn-glycero-3-phosphoethanolamine (n-C16:0) => H+ + Palmitate + Glycerophosphoethanolamine  (cytosol)

293. Lysophospholipase L2 (2-acylglycerophosphoethanolamine, n-C16:1) (rxn08842), EC 3.1.1.5
   H2O + 2-Acyl-sn-glycero-3-phosphoethanolamine hexadec-9-enoyl => H+ + Glycerophosphoethanolamine + hexadecenoate  (cytosol)

294. Lysophospholipase L2 (2-acylglycerophosphoethanolamine, n-C18:0) (rxn08843), EC 3.1.1.5
   H2O + 2-Acyl-sn-glycero-3-phosphoethanolamine (n-C18:0) => H+ + Glycerophosphoethanolamine + ocdca  (cytosol)

295. Lysophospholipase L2 (2-acylglycerophosphoethanolamine, n-C18:1) (rxn08844), EC 3.1.1.5
   H2O + 2-Acyl-sn-glycero-3-phosphoethanolamine octadec-11-enoyl => H+ + Glycerophosphoethanolamine + octadecenoate  (cytosol)

296. Lysophospholipase L2 (2-acylglycerophosphoglycerol, n-C12:0) (rxn08845), EC 3.1.1.5
   H2O + 2-Acyl-sn-glycero-3-phosphoglycerol dodecanoyl => H+ + ddca + Glycerophosphoglycerol  (cytosol)

297. Lysophospholipase L2 (2-acylglycerophosphoglycerol, n-C14:0) (rxn08846), EC 3.1.1.5
   H2O + 2-Acyl-sn-glycero-3-phosphoglycerol tetradecanoyl => H+ + Glycerophosphoglycerol + Myristic acid  (cytosol)

298. Lysophospholipase L2 (2-acylglycerophosphoglycerol, n-C14:1) (rxn08847), EC 3.1.1.5
   H2O + 2-Acyl-sn-glycero-3-phosphoglycerol tetradec-7-enoyl => H+ + Glycerophosphoglycerol + tetradecenoate  (cytosol)

299. Lysophospholipase L2 (2-acylglycerophosphoglycerol, n-C16:0) (rxn08848), EC 3.1.1.5
   H2O + 2-Acyl-sn-glycero-3-phosphoglycerol hexadecanoyl => H+ + Palmitate + Glycerophosphoglycerol  (cytosol)

300. Lysophospholipase L2 (2-acylglycerophosphoglycerol, n-C16:1) (rxn08849), EC 3.1.1.5
   H2O + 2-Acyl-sn-glycero-3-phosphoglycerol hexadec-9-enoyl => H+ + Glycerophosphoglycerol + hexadecenoate  (cytosol)

301. Lysophospholipase L2 (2-acylglycerophosphoglycerol, n-C18:0) (rxn08850), EC 3.1.1.5
   H2O + 2-Acyl-sn-glycero-3-phosphoglycerol octadecanoyl => H+ + ocdca + Glycerophosphoglycerol  (cytosol)

302. Lysophospholipase L2 (2-acylglycerophosphoglycerol, n-C18:1) (rxn08851), EC 3.1.1.5
   H2O + 2-Acyl-sn-glycero-3-phosphoglycerol octadec-11-enoyl => H+ + Glycerophosphoglycerol + octadecenoate  (cytosol)

303. Lysyl-tRNA synthetase (rxn08857), EC 6.1.1.6
   ATP + L-Lysine + H+ + tRNA(Lys) => PPi + AMP + L-Lysine-tRNA (Lys)  (cytosol)

304. murein L,D-carboxypeptidase (murein5px4p) (periplasm) (rxn08926), EC 3.4.17.13
   H2O + two disacharide linked murein units, pentapeptide crosslinked tetrapeptide (A2pm->D-ala) (middle of chain) <=> Ala-Ala + two disacharide linked murein units, tripeptide crosslinked tetrapeptide (A2pm->D-ala) (middle of chain)  (cytosol)

305. murein L,D-carboxypeptidase (murein5p5p) (periplasm) (rxn08928), EC 3.4.17.13
   H2O + two linked disacharide pentapeptide murein units (uncrosslinked, middle of chain) <=> Ala-Ala + two linked disacharide pentapeptide and tripeptide murein units (uncrosslinked, middle of chain)  (cytosol)

306. 5'-nucleotidase (dIMP) (rxn09010), EC 3.1.3.5
   H2O + dIMP => Phosphate + H+ + Deoxyinosine  (cytosol)

307. Nucleoside triphosphate tripolyhydrolase (rxn09016), EC 3.1.5.1
   H2O + GTP => H+ + Guanosine + Triphosphate  (cytosol)

308. polyphosphate kinase (rxn09176), EC 2.7.4.1
   ATP + Phosphate + H+ <=> ADP + PPi  (cytosol)

309. protoporphyrinogen oxidase (aerobic) (rxn09179), EC 1.3.3.4
   1.5 O2 + ProtoporphyrinogenIX => 3 H2O + Protoporphyrin  (cytosol)

310. ferrochelatase (rxn12218)
   Fe2+ + Protoporphyrin <=> Heme + 2 H+  (cytosol)

311. protoporphyrinogen oxidase (anaerobic) (rxn09180), EC 1.3.3.4
   3 Fumarate + ProtoporphyrinogenIX => 3 Succinate + Protoporphyrin  (cytosol)

312. Sulfate adenyltransferase (rxn09240), EC 2.7.7.4
   H2O + ATP + GTP + Sulfate => Phosphate + PPi + GDP + APS  (cytosol)

313. UDP-N-acetyl-D-glucosamine pyrophosphohydrolase (periplasm) (rxn09341), EC 3.6.1.45
   H2O + UDP-N-acetylglucosamine => UMP + N-Acetyl-D-glucosamine1-phosphate  (cytosol)

314. N-acetyl-D-glucosamine 1-phosphatase (periplasm) (rxn08038), EC 3.1.3.10
   H2O + N-Acetyl-D-glucosamine1-phosphate => Phosphate + H+ + N-Acetyl-D-glucosamine  (cytosol)

315. UDPgalactose pyrophosphohydrolase (rxn09348), EC 3.6.1.45
   H2O + UDP-galactose => UMP + D-Galactose 1-phosphate  (cytosol)

316. D-galactose 1-phosphatase (rxn08571), EC 3.1.3.10
   H2O + D-Galactose 1-phosphate => Phosphate + H+ + Galactose  (cytosol)

317. UDP-D-glucuronate pyrophosphohydrolase (periplasm) (rxn09355), EC 3.6.1.45
   H2O + UDPglucuronate => UMP + D-Glucuronate 1-phosphate  (cytosol)

318. 1,4-alpha-glucan branching enzyme (rxn09399), EC 2.4.1.18
   Amylose <=> Glycogen  (cytosol)

319. cpd00155 phosphorylase (rxn05740), EC 2.4.1.1
   Phosphate + H+ + Glycogen <=> Glucose-1-phosphate + glycogen(n-1)  (cytosol)

320. glycogen phosphorylase (rxn10363), EC 2.4.1.1
   Phosphate + H+ + branching glycogen <=> Glucose-1-phosphate + glycogen(n-1)branch  (cytosol)

321. glycogen synthase (ADPGlc) (rxn08615), EC 2.4.1.21
   ADPglucose + glycogen(n-1) <=> ADP + Glycogen  (cytosol)

322. 1,4-alpha-glucan branching enzyme (glycogen -> bglycogen) (rxn08605), EC 2.4.1.18
   Glycogen <=> branching glycogen  (cytosol)

323. glycogen synthase (UDPGlc) (rxn09398), EC 2.4.1.11
   UDP-glucose + glycogen(n-1) <=> UDP + Glycogen  (cytosol)

324. glutamate-5-semialdehyde dehydrogenase (rxn09412), EC 1.2.1.41
   NADH + L-Glutamyl 5-phosphate <=> NAD + Phosphate + L-Glutamate5-semialdehyde  (cytosol)

325. 4-amino-5-hydroxymethyl-2-methylpyrimidine synthetase (rxn09633)
   AIR => Phosphate + Glycolaldehyde + Toxopyrimidine  (cytosol)

326. dihydroxy-acid dehydratase (2,3-dihydroxy-3-methylpentanoate) (rxn09889), EC 4.2.1.9
   2,3-Dihydroxy-3-methylvalerate => H2O + (R)-2-Oxo-3-methylpentanoate  (cytosol)

327. alpha-amylase (rxn09952), EC 3.2.1.1
   Starch <=> Dextrin  (cytosol)

328. Salicin 6-phosphate glucohydrolase (rxn09992), EC 3.2.1.86
   H2O + Salicin-6P => D-glucose-6-phosphate + Saligenin  (cytosol)

329. dCMP deaminase (CMP) (rxn10054), EC 3.5.4.12
   H2O + CMP + H+ => NH3 + UMP  (cytosol)

330. NAD kinase (GTP) (rxn10056), EC 2.7.1.23
   NAD + GTP => NADP + GDP  (cytosol)

331. NAD kinase (dGTP) (rxn10058), EC 2.7.1.23
   NAD + dGTP => NADP + dGDP  (cytosol)

332. NAD kinase (dTTP) (rxn10060), EC 2.7.1.23
   NAD + TTP => NADP + dTDP  (cytosol)

333. cob(I)alamin adenosyltransferase (rxn10091), EC 2.5.1.17
   H2O + ATP + Cbl <=> Phosphate + PPi + Calomide  (cytosol)

334. Phosphatidylglycerol phosphate phosphatase (Ecoli) (rxn10107), EC 3.1.3.27
   H2O + Phosphatidylglycerophosphate => Phosphate + H+ + Phospatidylglycerol (Ecoli)  (cytosol)

335. CDP-glycerol:poly(glycerophosphate) glycerophosphotransferase (rxn10192), EC 2.7.8.12
   45 CDPglycerol + N-Acetyl-beta-D-mannosaminyl-1,4-N-acetyl-D- glucosaminyldiphosphoundecaprenol => 45 CMP + Prenol-45n teichoic acid  (cytosol)

336. isoheptadecanoyl-Diacylglycerol kinase (rxn10253), EC 2.7.1.107
   ATP + 1,2-Diisoheptadecanoyl-sn-glycerol => ADP + 1,2-diisoheptadecanoyl-sn-glycerol 3-phosphate  (cytosol)

337. anteisoheptadecanoyl-Diacylglycerol kinase (rxn10254), EC 2.7.1.107
   ATP + 1,2-Dianteisoheptadecanoyl-sn-glycerol => ADP + 1,2-dianteisoheptadecanoyl-sn-glycerol 3-phosphate  (cytosol)

338. isotetradecanoyl-Diacylglycerol kinase (rxn10255), EC 2.7.1.107
   ATP + 1,2-Diisotetradecanoyl-sn-glycerol => ADP + 1,2-diisotetradecanoyl-sn-glycerol 3-phosphate  (cytosol)

339. isopentadecanoyl-Diacylglycerol kinase (rxn10256), EC 2.7.1.107
   ATP + 1,2-Diisopentadecanoyl-sn-glycerol => ADP + 1,2-diisopentadecanoyl-sn-glycerol 3-phosphate  (cytosol)

340. anteisopentadecanoyl-Diacylglycerol kinase (rxn10257), EC 2.7.1.107
   ATP + 1,2-Dianteisopentadecanoyl-sn-glycerol => ADP + 1,2-dianteisopentadecanoyl-sn-glycerol 3-phosphate  (cytosol)

341. isohexadecanoyl-Diacylglycerol kinase (rxn10258), EC 2.7.1.107
   ATP + 1,2-Diisohexadecanoyl-sn-glycerol => ADP + 1,2-diisohexadecanoyl-sn-glycerol 3-phosphate  (cytosol)

342. palmitoyl-lipoteichoic acid synthesis (n=24), linked, unsubstituted (rxn10289), EC 2.7.8.12
   24 CDPglycerol + Diglucosyl-1,2 dipalmitoylglycerol => 24 CMP + Palmitoyllipoteichoic acid (n=24), linked, unsubstituted  (cytosol)

343. myristoyl-lipoteichoic acid synthesis (n=24), linked, unsubstituted (rxn10290), EC 2.7.8.12
   24 CDPglycerol + Diglucosyl-1,2 dimyristoylglycerol => 24 CMP + Myristoyllipoteichoic acid (n=24), linked, unsubstituted  (cytosol)

344. stearoyl-lipoteichoic acid synthesis (n=24), linked, unsubstituted (rxn10291), EC 2.7.8.12
   24 CDPglycerol + Diglucosyl-1,2 distearoylglycerol => 24 CMP + Stearoyllipoteichoic acid (n=24), linked, unsubstituted  (cytosol)

345. isoheptadecanoyl-lipoteichoic acid synthesis (n=24), linked, unsubstituted (rxn10292), EC 2.7.8.12
   24 CDPglycerol + Diglucosyl-1,2 diisoheptadecanoylglycerol => 24 CMP + Isoheptadecanoyllipoteichoic acid (n=24), linked, unsubstituted  (cytosol)

346. anteisoheptadecanoyl-lipoteichoic acid synthesis (n=24), linked, unsubstituted (rxn10293), EC 2.7.8.12
   24 CDPglycerol + Diglucosyl-1,2 dianteisoheptadecanoylglycerol => 24 CMP + Anteisoheptadecanoyllipoteichoic acid (n=24), linked, unsubstituted  (cytosol)

347. isotetradecanoyl-lipoteichoic acid synthesis (n=24), linked, unsubstituted (rxn10294), EC 2.7.8.12
   24 CDPglycerol + Diglucosyl-1,2 diisotetradecanoylglycerol => 24 CMP + Isotetradecanoyllipoteichoic acid (n=24), linked, unsubstituted  (cytosol)

348. isopentadecanoyl-lipoteichoic acid synthesis (n=24), linked, unsubstituted (rxn10295), EC 2.7.8.12
   24 CDPglycerol + Diglucosyl-1,2 diisopentadecanoylglycerol => 24 CMP + Isopentadecanoyllipoteichoic acid (n=24), linked, unsubstituted  (cytosol)

349. anteisopentadecanoyl-lipoteichoic acid synthesis (n=24), linked, unsubstituted (rxn10296), EC 2.7.8.12
   24 CDPglycerol + Diglucosyl-1,2 dianteisopentadecanoylglycerol => 24 CMP + Anteisopentadecanoyllipoteichoic acid (n=24), linked, unsubstituted  (cytosol)

350. isohexadecanoyl-lipoteichoic acid synthesis (n=24), linked, unsubstituted (rxn10297), EC 2.7.8.12
   24 CDPglycerol + Diglucosyl-1,2 diisohexadecanoylglycerol => 24 CMP + Isohexadecanoyllipoteichoic acid (n=24), linked, unsubstituted  (cytosol)

351. S-Adenosyl-L-methionine:tRNA (guanine-N1-)-methyltransferase (rxn11548), EC 2.1.1.31
   S-Adenosyl-L-methionine + tRNA guanine => S-Adenosyl-homocysteine + H+ + tRNA containing N1-methylguanine  (cytosol)

352. S-Adenosyl-L-methionine:tRNA (guanine-N7-)-methyltransferase (rxn11550), EC 2.1.1.33
   S-Adenosyl-L-methionine + tRNA guanine => S-Adenosyl-homocysteine + tRNA containing N7-methylguanine  (cytosol)

353. rxn11599, EC 3.5.2.6
   H2O + Penicillin G => H+ + Benzylpenicilloic acid  (cytosol)

354. adenine phosphoribosyltransferase (rxn12778), EC 2.4.2.7
   PPi + AICAR <=> PRPP + C04051  (cytosol)

355. Gly-Cys aminopeptidase (rxn12844), EC 3.4.11.2
   H2O + Gly-Cys => Glycine + L-Cysteine  (cytosol)

356. Gly-Leu aminopeptidase (rxn12845), EC 3.4.11.2
   H2O + Gly-Leu => Glycine + L-Leucine  (cytosol)

357. Gly-Phe aminopeptidase (rxn12846), EC 3.4.11.2
   H2O + Gly-Phe => Glycine + L-Phenylalanine  (cytosol)

358. Gly-Try aminopeptidase (rxn12847), EC 3.4.11.2
   H2O + Gly-Tyr => Glycine + L-Tyrosine  (cytosol)

359. 3-Hydroxybutyryl-CoA-hydratase (rxn13420)
   H2O + Crotonyl-CoA <=> 3-Hydroxybutyryl-CoA  (cytosol)

360. 3-Hydroxybutyryl-CoA-reductase (rxn13421)
   NAD + 3-Hydroxybutyryl-CoA <=> NADH + H+ + Acetoacetyl-CoA  (cytosol)

361. ferredoxin-NADP reductase (rxn13705), EC 1.18.1.2
   NADP + H+ + ferrodoxin (reduced form 4:2) <=> NADPH + ferrodoxin (oxidized form 4:2)  (cytosol)

362. Spermidine dehydrogenase (rxn13906)
   4-Aminobutanal + 1,3-Propanediamine + FADH2 => H2O + FAD + Spermidine  (cytosol)

363. Peptidoglycan subunit synthesis (rxn13936)
   2 Undecaprenyl-diphospho-N-acetylmuramoyl--N-acetylglucosamine-L-ala-D-glu-meso-2-6-diaminopimeloyl-D-ala-D-ala => 2 H+ + 2 Bactoprenyl diphosphate + two linked disacharide pentapeptide murein units (uncrosslinked, middle of chain)  (cytosol)

364. ATP:N-acetyl-D-hexosamine 1-phosphotransferase (rxn14093), EC 2.7.1.162
   ATP + N-Acetyl-D-hexosamine <=> ADP + N-Acetyl-alpha-D-hexosamine 1-phosphate  (cytosol)

365. [enzyme]-S-sulfanylcysteine:tRNA-uridine sulfurtransferase(ATP-hydrolysing) (rxn14132), EC 2.8.1.4
   ATP + tRNA uridine + C15812 <=> PPi + AMP + C15811 + tRNA containing s2U  (cytosol)

366. D-gluconate:NADP+ 2-oxidoreductase (rxn14160), EC 1.1.1.215
   NADPH + H+ + 2-Keto-D-gluconic acid => NADP + GLCN  (cytosol)

367. ATP:[protein]-L-tyrosine O-phosphotransferase (receptor-type) (rxn06181), EC 2.7.10.1, 2.7.10.2, 2.7.12.1, 2.7.12.2
   ATP + Protein tyrosine => ADP + Protein tyrosine phosphate  (cytosol)

368. Protein-tyrosine-phosphate phosphohydrolase (rxn06182), EC 3.1.3.48
   H2O + Protein tyrosine phosphate => Phosphate + H+ + Protein tyrosine  (cytosol)

369. Dolichyl-phosphate-D-mannose:protein O-D-mannosyltransferase (rxn06575), EC 2.4.1.109
   Dolichyl phosphate + O-D-Mannosylprotein => H+ + Protein + Dolichyl phosphate D-mannose  (cytosol)

370. Dolichyl-phosphate-D-mannose:protein O-D-mannosyltransferase (rxn11590), EC 2.4.1.109
   Protein serine + Dolichyl phosphate D-mannose <=> Dolichyl phosphate + O-D-Mannosylprotein  (cytosol)